Organism: Mus musculus (translated from human by orthology)

Regulation collected from pathway and interaction resources:
Pdgfb activates [this gene product] [CellCall, CellChatDB, CellPhoneDB, CellTalkDB, Cui2007, DLRP, Fantom5, HINT, HPMR, HPRD, ICELLNET, IntAct, KEGG-MEDICUS, Kirouac2010, Lit-BM-17, Ramilowski2015, SIGNOR, SPIKE, STRING, SignaLink3, UniProt, Wang, connectomeDB2020, iTALK; PMID 15207812, 15207811, 28267575, 10806482, 11297552, 15767546, 2544881, 7679113, 9677323, 9739761, 25, 11331882, 16189514, 11803579, 18988627, 21071413, 23331499]
[this gene product] ([this gene product]) activates [this gene product] [HINT, HPRD, HPRD-phos, Kinexus, Lit-BM-17, PhosphoSite, SIGNOR, dbPTM, iPTMnet, phosphoELM; PMID 11046132, 15767546, 7535778, 7682895, 9677323, 10837138, 7523122, 9546424, 2161888, 2542288, 11818394, 8617789, 9454734, 11095946, 18083107, 8943348]
Pdgfa (Platelet-derived growth factor subunit A) activates [this gene product] [CellCall, CellChatDB, CellPhoneDB, CellTalkDB, DLRP, EMBRACE, Fantom5, HINT, HPMR, HPRD, ICELLNET, IntAct, KEGG, KEGG-MEDICUS, Lit-BM-17, Ramilowski2015, SIGNOR, STRING, SignaLink3, UniProt, Wang, connectomeDB2020, iTALK; PMID 152078112544881, 15207812, 15207811, 28267575, 11297552, 15767546, 2544881, 7679113, 9739761, 25241761, 25, 11803579, 21071413, 23331499]
Pdgfc (Platelet-derived growth factor C) activates [this gene product] [CellCall, CellChatDB, CellPhoneDB, CellTalkDB, DIP, EMBRACE, Fantom5, HINT, HPMR, HPRD, ICELLNET, IntAct, Ramilowski2015, STRING, SignaLink3, Wang, connectomeDB2020, iTALK; PMID 10806482, 11297552, 11342471, 15207812, 28267575, 20534510, 15207811, 9739761, 18988627, 21071413, 23331499]
Tgfb1 (Transforming growth factor beta-1 proprotein) inhibits [this gene product] [ACSN, Wang; PMID 11133108, 14557817, 15548370, 16474430, 16607286, 17934056, 18403754, 19010789, 19920116, 20519943, 21900405]
Pdgfrb (Platelet-derived growth factor receptor beta) activates [this gene product] [BioGRID, HINT, HPRD, IntAct, Lit-BM-17, PhosphoSite, SPIKE, SignaLink3, Wang, iPTMnet, phosphoELM; PMID 2542288, 11331882, 33961781, 1847074, 2161888, 7523122, 16189514, 21071413, 23331499]
Cbl (E3 ubiquitin-protein ligase CBL) activates (majority of sources) or inhibits [this gene product] [ACSN, HINT, HPRD, SIGNOR, SignaLink3, Wang; PMID 10514377, 17635922, 30057274, 9234717, 10347229, 18988627, 23331499]
Atf2 (Cyclic AMP-dependent transcription factor ATF-2) activates [this gene product] [ACSN, Wang; PMID 11274345, 12738796, 17439715, 18039929, 20506250, 8545107]
Cav1 (Caveolin-1) activates [this gene product] [HPRD, SPIKE, SignaLink3; PMID 10066366, 16189514, 18988627, 23331499]
Cblb (E3 ubiquitin-protein ligase CBL-B) inhibits [this gene product] [ACSN, Wang; PMID 10514377, 17635922]
Cblc (E3 ubiquitin-protein ligase CBL-C) inhibits [this gene product] [ACSN, Wang; PMID 10514377, 17635922]
Jak1 acts on [this gene product] [Cui2007, HPRD, PhosphoPoint, Wang; PMID 11468294]
Nrp1 (Neuropilin-1) acts on [this gene product] [Cellinker; PMID 25744030]
Pdgfd (Platelet-derived growth factor D) activates [this gene product] [Baccin2019, CellCall, CellTalkDB, EMBRACE, Fantom5, STRING, Wang, iTALK; PMID 32196115]
Sox10 (Transcription factor SOX-10) activates [this gene product] [SPIKE; PMID 18184726]
Signalling regulators without a cited paper, each activates [this gene product]: Egf, Fgf1, Fgf10, Fgf11, Fgf12, Fgf13, Fgf14, Fgf15, Fgf16, Fgf17, Fgf18, Fgf2, Fgf20, Fgf21, Fgf22, Fgf23, Fgf3, Fgf4, Fgf5, Fgf6, Fgf7, Fgf8, Fgf9, Igf1, Ins1, Ins2, Pgf, Tgfa, Vegfb, Vegfc, Vegfd [Wang]; Hgf [CellCall, Wang]
Signalling regulators without a cited paper, each inhibits [this gene product]: Itch, Mdm2, Nedd4, Nedd4l, Rnf41, Smurf1, Smurf2, Traf6, Wwp1 [Wang]
Cebpd (CCAAT/enhancer-binding protein delta) induces transcription of [this gene product] [ExTRI, GEREDB, JASPAR, TRRUST, DoRothEA confidence C; PMID 10464291, 11278956, 12130557, 9915775]
Gli1 (Transcription activator GLI1) induces transcription of [this gene product] [ExTRI, GEREDB, NTNU.Curated, Pavlidis2021, TRRUST, DoRothEA confidence D; PMID 15811134, 21135115, 24886827]
Atf4 (Cyclic AMP-dependent transcription factor ATF-4) induces transcription of [this gene product] [ExTRI, GEREDB, NTNU.Curated; PMID 19648113, 20617572]
Ar (Androgen receptor) regulates transcription of [this gene product] [HTRIdb; PMID 20610535]
Creb1 (Cyclic AMP-responsive element-binding protein 1) represses transcription of [this gene product] [ExTRI, GEREDB, NTNU.Curated; PMID 12130557]
E2f1 (Transcription factor E2F1) induces transcription of [this gene product] [PAZAR, TFactS, DoRothEA confidence D; PMID 18323664]
Fos (Protein c-Fos) represses transcription of [this gene product] [ExTRI, NTNU.Curated, PAZAR, DoRothEA confidence D; PMID 22322974]
Foxo1 (Forkhead box protein O1) induces transcription of [this gene product] [ExTRI, NTNU.Curated; PMID 9632796]
Foxp3 (Forkhead box protein P3) regulates transcription of [this gene product] [HTRIdb; PMID 20554955]
Gli2 (Transcription activator GLI2) induces transcription of [this gene product] [TRRUST, DoRothEA confidence D; PMID 21135115]
Mixl1 (Homeobox protein MIXL1) induces transcription of [this gene product] [GOA; PMID 22265737]
Pax1 (Paired box protein Pax-1) induces transcription of [this gene product] [ExTRI, GEREDB, RegNetwork, TRED, TRRUST, DoRothEA confidence A; PMID 9826722]
Pou5f1 (POU domain, class 5, transcription factor 1) induces transcription of [this gene product] [ENCODE-distal, ExTRI, NTNU.Curated, Pavlidis2021; PMID 8662786]
Yy1 (Transcriptional repressor protein YY1) represses transcription of [this gene product] [ENCODE-distal, ExTRI, NTNU.Curated; PMID 22322974]
Transcription factors without a cited paper, each regulates transcription of [this gene product]: Sox10 [JASPAR, TFe, DoRothEA confidence A]
Phosphorylation at Tyr572 by [this gene product] [KEA, PhosphoSite, Reactome, phosphoELM; PMID 11818394]
Phosphorylation at Tyr574 by [this gene product] [KEA, PhosphoSite, Reactome, phosphoELM; PMID 11818394]
Phosphorylation at Tyr720 by [this gene product] [KEA, Reactome; PMID 11818394]
Phosphorylation at Tyr731 by [this gene product] [KEA, Reactome; PMID 11818394]
Phosphorylation at Tyr742 by [this gene product] [KEA, Reactome; PMID 11818394]
Phosphorylation at Tyr754 by [this gene product] [HPRD, KEA, PhosphoSite, Reactome, phosphoELM; PMID 7523122]; Pdgfrb [HPRD, PhosphoSite, phosphoELM]
Phosphorylation at Tyr762 by [this gene product] [BEL-Large-Corpus, HPRD, KEA, PhosphoSite, Reactome, SIGNOR, phosphoELM; PMID 9546424]
Phosphorylation at Tyr988 by [this gene product] [HPRD, KEA, PhosphoSite, Reactome, SIGNOR, phosphoELM; PMID 10837138, 7535778, 11818394]
Phosphorylation at Tyr1018 by [this gene product] [HPRD, KEA, PhosphoSite, Reactome, SIGNOR, phosphoELM; PMID 7535778, 11818394]
Binding partners, no direction known: Egfr [HINT, IntAct, Lit-BM-17; PMID 24658140, 25402006, 31980649]; Rgs6 [Cui2007, Wang]

Target: Pdgfra
Identifier: P26618
Protein name: Platelet-derived growth factor receptor alpha